L-histidine biosynthesis in Vagococcus acidifermentans

Class: Amino-acid biosynthesis. Proteins placed by automatic annotation (unreviewed entries).

Sub-pathway: L-histidine from 5-phospho-alpha-D-ribose 1-diphosphate
Step 1 of 9: ATP phosphoribosyltransferase (EC 2.4.2.17). Genes: hisG (CBF27_12205, A0A430ANK3)
  1-(5-phospho-beta-D-ribosyl)-ATP + diphosphate = 5-phospho-alpha-D-ribose 1-diphosphate + ATP [RHEA:18473]
Step 2 of 9: phosphoribosyl-ATP diphosphatase (EC 3.6.1.31). Genes: hisE (CBF27_12170, A0A430ANE3)
  1-(5-phospho-beta-D-ribosyl)-ATP + H2O = 1-(5-phospho-beta-D-ribosyl)-5'-AMP + diphosphate + H(+) [RHEA:22828]
Step 3 of 9: phosphoribosyl-AMP cyclohydrolase (EC 3.5.4.19); phosphoribosyl-ATP diphosphatase (EC 3.6.1.31). Genes: hisI (CBF27_12175, A0A430ANH2)
  1-(5-phospho-beta-D-ribosyl)-5'-AMP + H2O = 1-(5-phospho-beta-D-ribosyl)-5-[(5-phospho-beta-D-ribosylamino)methylideneamino]imidazole-4-carboxamide [RHEA:20049]
  1-(5-phospho-beta-D-ribosyl)-ATP + H2O = 1-(5-phospho-beta-D-ribosyl)-5'-AMP + diphosphate + H(+) [RHEA:22828]
Step 4 of 9: 1-(5-phosphoribosyl)-5-[(5-phosphoribosylamino)methylideneamino]imidazole-4-carboxamide isomerase (EC 5.3.1.16). Genes: hisA (CBF27_12185, A0A430ANG0)
  1-(5-phospho-beta-D-ribosyl)-5-[(5-phospho-beta-D-ribosylamino)methylideneamino]imidazole-4-carboxamide = 5-[(5-phospho-1-deoxy-D-ribulos-1-ylimino)methylamino]-1-(5-phospho-beta-D-ribosyl)imidazole-4-carboxamide [RHEA:15469]
Step 5 of 9: imidazole glycerol-phosphate synthase (EC 4.3.2.10). Genes: hisF (CBF27_12180, A0A430ANA2)
  5-[(5-phospho-1-deoxy-D-ribulos-1-ylimino)methylamino]-1-(5-phospho-beta-D-ribosyl)imidazole-4-carboxamide + L-glutamine = D-erythro-1-(imidazol-4-yl)glycerol 3-phosphate + 5-amino-1-(5-phospho-beta-D-ribosyl)imidazole-4-carboxamide + L-glutamate + H(+) [RHEA:24793]
Step 5 of 9: imidazole glycerol-phosphate synthase (EC 4.3.2.10); glutaminase (EC 3.5.1.2). Genes: hisH (CBF27_12190, A0A430ANE8)
  5-[(5-phospho-1-deoxy-D-ribulos-1-ylimino)methylamino]-1-(5-phospho-beta-D-ribosyl)imidazole-4-carboxamide + L-glutamine = D-erythro-1-(imidazol-4-yl)glycerol 3-phosphate + 5-amino-1-(5-phospho-beta-D-ribosyl)imidazole-4-carboxamide + L-glutamate + H(+) [RHEA:24793]
  L-glutamine + H2O = L-glutamate + NH4(+) [RHEA:15889]
Step 6 of 9: imidazoleglycerol-phosphate dehydratase (EC 4.2.1.19). Genes: hisB (CBF27_12195, A0A430ANU5)
  D-erythro-1-(imidazol-4-yl)glycerol 3-phosphate = 3-(imidazol-4-yl)-2-oxopropyl phosphate + H2O [RHEA:11040]
Step 7 of 9: histidinol-phosphate transaminase (EC 2.6.1.9). Genes: hisC (CBF27_12155, A0A430ANJ8)
  L-histidinol phosphate + 2-oxoglutarate = 3-(imidazol-4-yl)-2-oxopropyl phosphate + L-glutamate [RHEA:23744]
Step 8 of 9: histidinol-phosphatase (EC 3.1.3.15). Genes: CBF27_11915 (A0A430APF2), CBF27_08585 (A0A430ASW3), CBF27_06110 (A0A430AWX9)
  L-histidinol phosphate + H2O = L-histidinol + phosphate [RHEA:14465]
Step 9 of 9: histidinol dehydrogenase (EC 1.1.1.23). Genes: hisD (CBF27_12200, A0A430AP13)
  L-histidinol + 2 NAD(+) + H2O = L-histidine + 2 NADH + 3 H(+) [RHEA:20641]

Not placed at a step:
Other members. Genes: hisZ (CBF27_12210, A0A430ANK9)
